Organism: Durio zibethinus
Source: MapMan bin assignment (PLAZA 5.0)

Genes assigned to this bin (2):
- Duzib138G0684
- Duzib211G0477

MapMan bin: Cell cycle organisation > mitosis and meiosis > chromatin condensation > condensin I complex > component CAP-H
Identifier: 13.3.1.2.3
Parent bin: Cell cycle organisation > mitosis and meiosis > chromatin condensation > condensin I complex
